Selenocompound metabolism in Laccaria bicolor (strain S238N-H82 / ATCC MYA-4686)
Subsystem of Path2Models BMID000000141305, a genome-scale metabolic model of Laccaria bicolor (strain S238N-H82 / ATCC MYA-4686). It holds 8 reactions and 9 genes.
The model assigns no subsystems; reactions are grouped by the KEGG pathway of their KEGG reaction, so a group may be only a fragment of its pathway. Arrows are two-way because the pipeline did not curate directions.

1. Hydrogen selenide:NADP+ oxidoreductase (MNXR15372_i), EC 1.8.1.2, 1.8.1.9
   2 H(+) + 3 H2O + 3 NADP(+) + hydrogen selenide <-> 5 H(+) + selenous acid + 3 NADPH  (intracellular)
   Genes: LBTR [LACBIDRAFT_245357]

2. Selenomethionine methanethiol-lyase (deaminating) (MNXR59707_i), EC 4.4.1.1, 4.4.1.11
   NH4(+) + 2-oxobutanoate + methylselenol <-> L-selenomethionine + H2O  (intracellular)
   Genes: LACBIDRAFT_185287 or LACBIDRAFT_253660

3. Selenomethionine:tRNAMet ligase (AMP-forming) (MNXR59708_i), EC 6.1.1.10
   diphosphate(3-) + AMP + Sem-tRNA(Met) <-> L-selenomethionine + ATP + tRNA(Met)  (intracellular)
   Genes: LACBIDRAFT_236402 or LACBIDRAFT_249790

4. 5-methyltetrahydropteroyltri-L-glutamate:L-selenohomocysteine Se-methyltransferase (MNXR61122_i), EC 2.1.1.13, 2.1.1.14
   5 H(+) + L-selenomethionine + tetrahydropteroyltri-L-glutamate(4-) <-> 5 H(+) + selenohomocysteine + 5-methyltetrahydropteroyltri-L-glutamate(4-)  (intracellular)
   Genes: LACBIDRAFT_183094 or LACBIDRAFT_187396

5. ATP:selenate adenylyltransferase (MNXR55908_i), EC 2.7.7.4
   2 H(+) + selenic acid + ATP <-> 2 H(+) + diphosphate(3-) + adenosine 5'-phosphoselenate  (intracellular)
   Genes: LACBIDRAFT_183631

6. methaneselenol:NADP+ oxidoreductase (MNXR61128_i), EC 1.8.1.9
   2 H2O + 2 NADP(+) + methylselenol <-> 2 H(+) + Methylselenic acid + 2 NADPH  (intracellular)
   Genes: LBTR [LACBIDRAFT_245357]

7. O-phosphorylhomoserine:selenocysteine Se-(3-amino-3-carboxypropyl)transferase (MNXR15849_i), EC 2.5.1.-, 2.5.1.48
   H(+) + O-phosphonato-L-homoserine(2-) + L-selenocysteine zwitterion <-> H(+) + L-selenocystathionine + phosphate  (intracellular)
   Genes: LACBIDRAFT_235424

8. O4-succinyl-L-homoserine:L-selenocysteine Se-(3-amino-3-carboxypropyl)transferase (MNXR11613_i), EC 2.5.1.48
   H(+) + L-selenocystathionine + succinate(2-) <-> L-selenocysteine zwitterion + O-succinyl-L-homoserinate(1-)  (intracellular)
   Genes: LACBIDRAFT_235424